Organism: Beauveria bassiana ARSEF 2860. Proteins placed by automatic annotation (unreviewed entries).

Sub-pathway: betaine aldehyde from choline (monooxygenase route)
Step 1 of 1: choline monooxygenase (EC 1.14.15.7). Genes: BBA_03823 (J4KPD2), BBA_00345 (J4WLX7)
  choline + 2 reduced [2Fe-2S]-[ferredoxin] + O2 + 2 H(+) = betaine aldehyde hydrate + 2 oxidized [2Fe-2S]-[ferredoxin] + H2O [RHEA:17769]

Pathway: betaine biosynthesis via choline pathway (amine and polyamine biosynthesis) in Beauveria bassiana ARSEF 2860.
